# Taurine and hypotaurine metabolism - Anoplophora glabripennis (Asian longhorned beetle)
KEGG pathway agb00430
Organism: Anoplophora glabripennis (Asian longhorned beetle) (Eukaryotes > Animals > Insects > Coleoptera)
Derived from the reference map by orthology, which does not show that the pathway is active here.
Class: Metabolism > Metabolism of other amino acids

[Reactions]
  L-Cysteine => 3-Sulfino-L-alanine. L-Cysteine + Oxygen <=> 3-Sulfino-L-alanine (R00893, EC 1.13.11.20). Catalysed by cysteine dioxygenase: 108910564.
  L-Cysteate => Taurine. L-Cysteate <=> Taurine + CO2 (R01682, EC 4.1.1.15, 4.1.1.29). Catalysed by glutamate decarboxylase: 108907856; sulfinoalanine decarboxylase / aspartate 1-decarboxylase: b (108909594), 108910558, 108915606.
  Taurine => 5-L-Glutamyl-taurine. (5-L-Glutamyl)-peptide + Taurine <=> Peptide + 5-L-Glutamyl-taurine (R01687, EC 2.3.2.2). Catalysed by gamma-glutamyltranspeptidase / glutathione hydrolase: 108912054; gamma-glutamyltranspeptidase / glutathione hydrolase / leukotriene-C4 hydrolase: 108903412, 108903421, 108903460.
  3-Sulfino-L-alanine => Hypotaurine. 3-Sulfino-L-alanine <=> Hypotaurine + CO2 (R02466, EC 4.1.1.15, 4.1.1.29). Catalysed by glutamate decarboxylase: 108907856; sulfinoalanine decarboxylase / aspartate 1-decarboxylase: b, 108910558, 108915606.
  Cysteamine => Hypotaurine. Cysteamine + Oxygen <=> Hypotaurine (R02467, EC 1.13.11.19). Catalysed by cysteamine dioxygenase: 108917686.

[Compounds on the reference map, across all species]
Pyruvate; Acetyl-CoA; L-Glutamate; 2-Oxoglutarate; Acetate; L-Alanine; Acetaldehyde; Sulfite; L-Cysteine; Acetyl phosphate; Taurine; L-Cysteate; Hypotaurine; Sulfoacetaldehyde; 3-Sulfino-L-alanine; Cysteamine; Taurocyamine; N-Phosphotaurocyamine; Taurocholate; 2-Hydroxyethanesulfonate; 5-L-Glutamyl-taurine; Aminoacetaldehyde; Sulfoacetate; Sulfoacetyl-CoA

[Related pathways]
  Cysteine and methionine metabolism; Glutathione metabolism; Pyruvate metabolism; Sulfur metabolism
